Organism: Sulfuriferula nivalis. Proteins placed by automatic annotation (unreviewed entries).

Sub-pathway: protoheme from protoporphyrin-IX
Step 1 of 1: protoporphyrin ferrochelatase (EC 4.98.1.1); coproporphyrin ferrochelatase (EC 4.99.1.9). Genes: hemH (SFSGTM_08080, A0A809SGP1)
  heme b + 2 H(+) = protoporphyrin IX + Fe(2+) [RHEA:22584]
  Fe-coproporphyrin III + 2 H(+) = coproporphyrin III + Fe(2+) [RHEA:49572]

Pathway: protoheme biosynthesis (porphyrin-containing compound metabolism) in Sulfuriferula nivalis.
